Protoporphyrin-IX biosynthesis in Scapholeberis mucronata

Class: Porphyrin-containing compound metabolism. Proteins placed by automatic annotation (unreviewed entries).

Other members. Genes: EOG090X04L5 (A0A4Y7NL88)
